A KEGG organism pathway
Organism: Sphingomonas sediminicola (Prokaryotes > Bacteria > Alphaproteobacteria > Sphingomonas)
The steps and any description are KEGG's general ones. This genome's genes are matched to them by orthology.

[Reactions]
- (R)-2-Methylmalate <=> 2-Methylmaleate. (R)-2-Methylmalate <=> 2-Methylmaleate + H2O (R03896, EC 4.2.1.35). Catalysed by 3-isopropylmalate/(R)-2-methylmalate dehydratase large subunit: leuC (H9L14_04560); 3-isopropylmalate/(R)-2-methylmalate dehydratase small subunit: leuD (H9L14_04565).
- 2-Methylmaleate <=> D-erythro-3-Methylmalate. 2-Methylmaleate + H2O <=> D-erythro-3-Methylmalate (R03898, EC 4.2.1.35). Catalysed by 3-isopropylmalate/(R)-2-methylmalate dehydratase large subunit: leuC; 3-isopropylmalate/(R)-2-methylmalate dehydratase small subunit: leuD.
- Itaconate <=> Itaconyl-CoA. ATP + Itaconate + CoA <=> ADP + Orthophosphate + Itaconyl-CoA (R02404, EC 6.2.1.5). Catalysed by succinyl-CoA synthetase alpha subunit: sucD (H9L14_10095).

Name of this pathway: C5-Branched dibasic acid metabolism - Sphingomonas sediminicola
KEGG pathway ssed00660
Class: Metabolism > Carbohydrate metabolism
